Organism: Carpinus fangiana
Source: MapMan bin assignment (PLAZA 5.0)

Genes assigned to this bin (2):
- Cfa012194
- Cfa026408

MapMan bin: Protein translocation > mitochondrion > inner mitochondrion membrane TIM translocation system > component Tim44
Identifier: 23.2.3.3
Parent bin: Protein translocation > mitochondrion > inner mitochondrion membrane TIM translocation system
